# DNA replication - Enterobacterales bacterium endosymbiont of Anomoneura mori
KEGG pathway ebo03030
Organism: Enterobacterales bacterium endosymbiont of Anomoneura mori (Prokaryotes > Bacteria > Enterobacteria > unclassified Enterobacterales)
The steps and any description are KEGG's general ones. This genome's genes are matched to them by orthology.
Only part of this genome's gene assignments is listed here.
Class: Genetic Information Processing > Replication and repair

A complex network of interacting proteins and enzymes is required for DNA replication. Generally, DNA replication follows a multistep enzymatic pathway. At the DNA replication fork, a DNA helicase (DnaB or MCM complex) precedes the DNA synthetic machinery and unwinds the duplex parental DNA in cooperation with the SSB or RPA. On the leading strand, replication occurs continuously in a 5 to 3 direction, whereas on the lagging strand, DNA replication occurs discontinuously by synthesis and joining of short Okazaki fragments. In prokaryotes, the leading strand replication apparatus consists of a DNA polymerase (pol III core), a sliding clamp (beta), and a clamp loader (gamma delta complex). The DNA primase (DnaG) is needed to form RNA primers. Normally, during replication of the lagging-strand DNA template, an RNA primer is removed either by an RNase H or by the 5 to 3 exonuclease activity of DNA pol I, and the DNA ligase joins the Okazaki fragments. In eukaryotes, three DNA polymerases (alpha, delta, and epsilon) have been identified. DNA primase forms a permanent complex with DNA polymerase alpha. PCNA and RFC function as a clamp and a clamp loader. FEN 1 and RNase H1 remove the RNA from the Okazaki fragments and DNA ligase I joins the DNA.

## Genes
dnaB (SSAmo_0750): replicative DNA helicase [K02314; EC 5.6.2.3]
dnaG (SSAmo_0430): DNA primase [K02316; EC 2.7.7.101]
dnaE (SSAmo_1260): DNA polymerase III subunit alpha [K02337; EC 2.7.7.7]
dnaN (SSAmo_0580): DNA polymerase III subunit beta [K02338; EC 2.7.7.7]
holB (SSAmo_0070): DNA polymerase III subunit delta' [K02341; EC 2.7.7.7]
dnaQ (SSAmo_1900): DNA polymerase III subunit epsilon [K02342; EC 2.7.7.7]
